EMBL GEMs Methyloceanibacter caenitepidi Gela4, a genome-scale metabolic model of Methyloceanibacter caenitepidi Gela4: subsystems with one or two reactions
The model file names no subsystems; reactions are grouped by the subsystem or pathway that their identifiers have in BiGG, VMH, KEGG or MetaCyc, so a group may be only a fragment of its pathway.

1. 3-oxoadipate CoA-transferase, EC 2.8.3.6
   Succinyl-CoA + 3-Oxoadipate → 3-Oxoadipyl-CoA + Succinate  (cytosol)
Subsystem: Aromatic Compounds Degradation, B Ketoadipate pathway

1. 3-oxoadipyl-CoA thiolase, EC 2.3.1.174
   CoA + 3-Oxoadipyl-CoA → Acetyl-CoA + Succinyl-CoA  (cytosol)
   Genes: WP_045363233.1
Subsystem: Benzoate degradation

1. 4-Aminobutyraldehyde:NAD+ oxidoreductase, EC 1.2.1.3
   4-Aminobutanal + H2O + NADP+ → 4-Aminobutanoate + 2 H+ + NADPH  (cytosol)
   Genes: WP_045364803.1
Subsystem: Urea cycle and metabolism of amino groups

1. Phosphoacetylglucosamine mutase, EC 5.4.2.3
   N-Acetyl-D-glucosamine 6-phosphate ⇌ N-Acetyl-D-glucosamine 1-phosphate  (cytosol)
Subsystem: Aminosugars metabolism

1. Acetolactate decarboxylase, EC 4.1.1.5
   (S)-2-Acetolactate + H+ → CO2 + R Acetoin  (cytosol)
Subsystem: Carbohydrate Metabolism

1. Acylphosphatase (2), EC 3.6.1.7
   Acetyl phosphate + H2O → Acetate + H+ + Phosphate  (cytosol)
   Genes: WP_082025795.1
Subsystem: Pyruvate Met

1. Adenylate kinase (Inorganic triphosphate), EC 2.7.4.3
   AMP + Inorganic triphosphate ⇌ ADP + Diphosphate  (cytosol)
   Genes: WP_045367523.1
2. CTP synthase  NH3, EC 6.3.4.2
   ATP + Ammonium + UTP → ADP + CTP + 2 H+ + Phosphate  (cytosol)
   Genes: WP_045367209.1
Subsystem: Nucleotide Metabolism

1. Adenylate kinase (d form)
   DAMP + DATP ⇌ 2 DADP  (cytosol)
   Genes: WP_045367523.1
2. Sulfate adenylyltransferase, EC 2.7.7.4
   ATP + H+ + Sulfate → Adenosine 5'-phosphosulfate + Diphosphate  (cytosol)
   Genes: WP_045367848.1 and WP_045367850.1
Subsystem: Nucleotides

1. 4 amino 5 hydroxymethyl 2 methylpyrimidine synthetase
   5-amino-1-(5-phospho-D-ribosyl)imidazole + H2O → 4-Amino-5-hydroxymethyl-2-methylpyrimidine + Glycolaldehyde + 0.5 O2 + Phosphate  (cytosol)
   Genes: WP_045368533.1
Subsystem: Coenzymes and prosthetic groups

1. Phosphoribosylaminoimidazole carboxylase  ATP dependent
   5-amino-1-(5-phospho-D-ribosyl)imidazole + ATP + CO2 + H2O → 5-amino-1-(5-phospho-D-ribosyl)imidazole-4-carboxylate + ADP + 2 H+ + Phosphate  (cytosol)
   Genes: WP_045368669.1 and WP_045370308.1
Subsystem: Purine metabolism (De novo)

1. Phosphoribosylaminoimidazole carboxylase, EC 4.1.1.21
   5-amino-1-(5-phospho-D-ribosyl)imidazole + CO2 ⇌ 5-amino-1-(5-phospho-D-ribosyl)imidazole-4-carboxylate + H+  (cytosol)
   Genes: WP_045368669.1 and WP_045370308.1
Subsystem: IMP Biosynthesis

1. Pyruvate dehydrogenase (dihydrolipoamide dehydrogenase) reversible, EC 1.8.1.4
   NAD+ + Dihydrolipoamide → H+ + NADH + Lipoamide  (cytosol)
   Genes: WP_045363381.1 or WP_045364722.1
2. Oxoglutarate dehydrogenase (lipoamide), EC 1.2.4.2
   2-Oxoglutarate + H+ + Lipoamide ⇌ CO2 + S Succinyldihydrolipoamide  (cytosol)
   Genes: WP_045363375.1
Subsystem: TCA cycle

1. D-alanine transaminase, EC 2.6.1.21
   2-Oxoglutarate + D-Alanine ⇌ D-Glutamate + Pyruvate  (cytosol)
   Genes: WP_045366441.1
Subsystem: Stickland Reaction

1. Alcohol dehydrogenase  glycerol  NADP, EC 1.1.1.72
   D-Glyceraldehyde + H+ + NADPH → Glycerol + NADP+  (cytosol)
   Genes: WP_045363690.1 or WP_045368556.1
2. D-Glyceraldehyde dehydrogenase, EC 1.2.1.3
   D-Glyceraldehyde + H2O + NAD+ → (R)-Glycerate + 2 H+ + NADH  (cytosol)
   Genes: WP_045364803.1
Subsystem: Glycerolipid metabolism

1. Betaine-aldehyde dehydrogenase, EC 1.2.1.8
   Betaine aldehyde + H2O + NAD+ → Glycine betaine + 2 H+ + NADH  (cytosol)
2. Dihydrolipoamide dehydrogenase
   NAD+ + Dihydrolipoyl carrier protein LarG → H+ + NADH + Lipoyl carrier protein LarG  (cytosol)
Subsystem: Glycine, serine and threonine metabolism

1. Choline dehydrogenase, EC 1.1.1.1
   Choline + NAD+ → Betaine aldehyde + H+ + NADH  (cytosol)
   Genes: WP_045368851.1
2. G glutamyltransferase, EC 2.3.2.2
   L-Alanine + Reduced glutathione → Cys-Gly + 5 L Glutamyl L alanine  (cytosol)
Subsystem: Other Amino Acid Metabolism

1. CHOLINE-SULFATASE-RXN, EC 3.1.6.6
   H2O + Choline sulfate → Choline + H+ + Sulfate  (cytosol)
   Genes: WP_045365000.1
Subsystem: Alternate Carbon and Nitrogen source, Amines and Polyamines Metabolism

1. Menauinol oxidase  72 protons
   4 H+ [cytosol] + 0.5 O2 [cytosol] + Menaquinol 7 [cytosol] → H2O [cytosol] + 4 H+ [extracellular space] + Menaquinone 7 [cytosol]
2. NADH dehydrogenase  Menaquinone 7  no proton
   H+ + NADH + Menaquinone 7 → NAD+ + Menaquinol 7  (cytosol)
   Genes: WP_082025426.1
Subsystem: Membrane bioenergetics

1. GTP cyclohydrolase II
   GTP + 3 H2O → Formate + 2 H+ + Diphosphate + 2 5 Diamino 6 hydroxy 4 5 phosphoribosylamino pyrimidine  (cytosol)
   Genes: WP_045368117.1
2. Diaminohydroxyphosphoribosylaminopyrimidine deaminase
   H+ + H2O + 2 5 Diamino 6 hydroxy 4 5 phosphoribosylamino pyrimidine → 5-Amino-6-(5'-phosphoribosylamino)uracil + Ammonium  (cytosol)
Subsystem: Riboflavin metabolism

1. Fatty acid synthase  n C120, EC 2.3.1.85
   Decanoate (n-C10:0) + 3 H+ + Malonyl-CoA + 2 NADPH → CO2 + CoA + Dodecanoate (n-C12:0) + H2O + 2 NADP+  (cytosol)
Subsystem: Fatty Acid Metabolism

1. D Fructose 1 phosphate D glyceraldehyde 3 phosphate lyase, EC 4.1.2.13
   D-Fructose 1-phosphate ⇌ Dihydroxyacetone phosphate + D-Glyceraldehyde  (cytosol)
2. D sorbitol dehydrogenase  D fructose producing, EC 1.1.1.15
   NAD+ + D-Sorbitol → D-Fructose + H+ + NADH  (cytosol)
   Genes: WP_045369027.1
Subsystem: Fructose and mannose metabolism

1. Formate dehydrogenase, EC 1.2.1.2
   Formate + NAD+ → CO2 + NADH  (cytosol)
   Genes: WP_045363333.1 or (WP_045367729.1 and WP_045368273.1) or (WP_045365870.1 and WP_045365873.1 and WP_045365874.1 and WP_045365878.1)
Subsystem: Methane metabolism

1. Formate Dehydrogenase(Ferredoxin dependent)
   CO2 + H+ + Ferredoxin (reduced form 4:2) → Formate + Ferredoxin (oxidized form 4:2)  (cytosol)
   Genes: WP_045368908.1
Subsystem: Wood Ljungadhl Pathway

1. GADktpp, EC 1.1.99.3
   FAD [cytosol] + D-Gluconate [periplasm] ⇌ FADH2 [cytosol] + 2-Dehydro-D-gluconate [periplasm]
   Genes: WP_045367949.1 and WP_045368851.1
Subsystem: Glycolysis

1. D-galactarte transport via proton symport, reversible
   D-Galactarate [extracellular space] + H+ [extracellular space] ⇌ D-Galactarate [cytosol] + H+ [cytosol]
2. 3-phenylpropionate transport via proton symport, reversible
   H+ [extracellular space] + Phenylpropanoate [extracellular space] ⇌ H+ [cytosol] + Phenylpropanoate [cytosol]
   Genes: WP_052464237.1
Subsystem: Putative Transporters

1. GGLUCT2
   5 L Glutamyl L alanine → L-Alanine + 5-Oxoproline  (cytosol)
Subsystem: Membrane Metabolism

1. Beta-glucuronidase (tryptophanyl)
   H2O + Tryptophanyl-beta-D-glucuronide → D-Glucuronate + H+ + L-Tryptophan  (cytosol)
2. Glucuronosyltransferase (tryptophanyl)
   L-Tryptophan + UDP-D-glucuronate ⇌ UDP + Tryptophanyl-beta-D-glucuronide  (cytosol)
Subsystem: Galactose metabolism

1. Glycolate oxidase, EC 1.1.3.15
   Glycolate + O2 → Glyoxylate + Hydrogen peroxide  (cytosol)
   Genes: WP_045365031.1 and WP_045365034.1 and WP_082025468.1
2. Glyoxylate oxidase
   Glyoxylate + H2O + NAD+ → 2 H+ + NADH + Oxalate  (cytosol)
   Genes: WP_045364803.1
Subsystem: Glyoxylate and dicarboxylate metabolism

1. Glyoxalase I; Ni-dependent, EC 4.4.1.5
   (R)-S-Lactoylglutathione ⇌ Reduced glutathione + Methylglyoxal  (cytosol)
   Genes: WP_045367019.1
2. Phosphoribulokinase, EC 2.7.1.19
   ATP + D-Ribulose 5-phosphate → ADP + H+ + D-Ribulose 1,5-bisphosphate  (cytosol)
   Genes: WP_045366471.1
Subsystem: Calvin cycle/Pentose phosphate pathway

1. Glutathione hydralase (periplasmic), EC 3.4.19, 3.4.19.13
   Reduced glutathione + H2O → Cys-Gly + L-Glutamate  (cytosol)
   Genes: WP_045364335.1
2. 5-Oxoproline amidohydrolase (ATP-hydrolysing) (ir), EC 3.5.2.9
   ATP + 2 H2O + 5-Oxoproline → ADP + L-Glutamate + H+ + Phosphate  (cytosol)
   Genes: WP_045366287.1
Subsystem: Glutathione metabolism

1. Potassium transport out via proton antiport
   Potassium [cytosol] + H+ [extracellular space] → H+ [cytosol] + Potassium [extracellular space]
   Genes: WP_045367715.1 or WP_045367717.1 or WP_045367721.1 or WP_082025631.1
Subsystem: Channel-type facilitator

1. Lactate dehydrogenase
   Menaquinol 8 + 2 Pyruvate + Dihydrolipoyl carrier protein LarG ⇌ 2 D-Lactate + Menaquinone 8 + Lipoyl carrier protein LarG  (cytosol)
Subsystem: Anaplerotic Pathway

1. Alpha glucosidase, EC 3.2.1.20
   H2O + Maltose → 2 D-Glucose  (cytosol)
   Genes: WP_082025375.1
Subsystem: Starch and sucrose metabolism

1. Myo Inositol 1 phosphate synthase, EC 5.5.1.4
   D-Glucose 6-phosphate → 1D-myo-Inositol 1-phosphate  (cytosol)
Subsystem: Inositol phosphate metabolism

1. Methylmalonate-semialdehyde dehydrogenase (propanol), EC 1.2.1.87
   CoA + NAD+ + Propanal ⇌ H+ + NADH + Propanoyl-CoA  (cytosol)
Subsystem: 1 2 Propanediol Catabolism

1. Ammomnium proton dissociation
   H+ + Ammonia ⇌ Ammonium  (cytosol)
   Genes: none (spontaneous)
Subsystem: Other

1. Nucleoside-triphosphatase (ATP), EC 3.6.4.9
   ATP + H2O → ADP + H+ + Phosphate  (cytosol)
   Genes: WP_045364056.1 or WP_045368574.1
2. ATP maintenance requirement, EC 3.6.1.15, 3.6.1.3, 3.6.1.5
   ATP + H2O → ADP + H+ + Phosphate  (cytosol)
   Genes: none (spontaneous)
Subsystem: Biomass and maintenance functions

1. Ornithine transacetylase, EC 2.3.1.35
   N2-Acetyl-L-ornithine + L-Glutamate ⇌ N-Acetyl-L-glutamate + Ornithine  (cytosol)
   Genes: WP_045368972.1
2. Phosphoserine:homoserine phosphotransferase
   L-Homoserine + O-Phospho-L-serine → O-Phospho-L-homoserine + L-Serine  (cytosol)
Subsystem: Amino Acid Metabolism

1. Oxalate decarboxylase, EC 4.1.1.2
   H+ + Oxalate → CO2 + Formate  (cytosol)
   Genes: WP_045365513.1 or WP_082025397.1
Subsystem: Photorespiration/Glyoxylate Degredation

1. Polyphosphate kinase
   ATP + Diphosphate → ADP + Inorganic triphosphate  (cytosol)
   Genes: WP_045365272.1 or WP_045367753.1
2. Polyphosphate kinase
   ATP + Phosphate → ADP + Diphosphate  (cytosol)
   Genes: WP_045365272.1
Subsystem: Respiration

1. Pyridoxine oxidase, EC 1.4.3.5
   O2 + Pyridoxine → Hydrogen peroxide + Pyridoxal  (cytosol)
   Genes: WP_045365313.1
Subsystem: Vitamin B6 metabolism

1. Pyridoxal oxidase, EC 1.4.3.5
   2 Hydrogen peroxide + Pyridoxamine → 2 H2O + Ammonium + 0.5 O2 + Pyridoxal  (cytosol)
   Genes: WP_045365313.1
Subsystem: Pyridoxine Metabolism

1. Pyruvate kinase(5), EC 2.7.1.40
   H+ + IDP + Phosphoenolpyruvate → ITP + Pyruvate  (cytosol)
Subsystem: Pyrimidine metabolism

1. Ribulose-bisphosphate carboxylase, EC 4.1.1.39
   O2 + D-Ribulose 1,5-bisphosphate → 2-Phosphoglycolate + 3-Phospho-D-glycerate + 2 H+  (cytosol)
Subsystem: Carbon fixation

1. RBK Dr, EC 2.7.1.16, 2.7.1.47
   ATP + D-Ribulose → ADP + H+ + D-Ribulose 5-phosphate  (cytosol)
Subsystem: Pentose and glucuronate interconversions

1. D sorbitol transport in via proton symport
   H+ [extracellular space] + D-Sorbitol [extracellular space] → H+ [cytosol] + D-Sorbitol [cytosol]
Subsystem: Secondary transporters

1. Serine-pyruvate aminotransferase, EC 2.6.1.51
   Pyruvate + L-Serine ⇌ L-Alanine + Hydroxypyruvate  (cytosol)
   Genes: WP_045369065.1
Subsystem: Alanine, aspartate and glutamate metabolism

1. Succinyl-coA reductase (NADPH), EC 1.2.1.76
   H+ + NADPH + Succinyl-CoA ⇌ CoA + NADP+ + Succinic semialdehyde  (cytosol)
   Genes: WP_045367891.1
Subsystem: Oxidoreduction of electron transfer metabolites

1. Succinate:fumarate antiporter
   Succinate [cytosol] + Fumarate [extracellular space] ⇌ Fumarate [cytosol] + Succinate [extracellular space]
Subsystem: FUM transport

1. Sulfite reductase  NADPH2, EC 1.8.1.2
   4 H+ + 3 NADPH + Sulfite → 3 H2O + Hydrogen sulfide + 3 NADP+  (cytosol)
   Genes: WP_045365403.1 or WP_045365404.1
Subsystem: Phosphate and sulfur

1. Hydrogen peroxide reductase (thioredoxin), EC 1.11.1.16
   Hydrogen peroxide + Reduced thioredoxin → 2 H2O + Oxidized thioredoxin  (cytosol)
   Genes: (WP_045364278.1 and WP_045369315.1) or (WP_045369315.1 and WP_082025402.1)
Subsystem: Cofactor and Prosthetic Group Metabolism

1. Tryptophan transaminase, EC 2.6.1.27
   2-Oxoglutarate + L-Tryptophan ⇌ L-Glutamate + Indolepyruvate  (cytosol)
   Genes: WP_045365381.1 or WP_045366465.1
Subsystem: Tryptophan metabolism